Amino acid metabolism > biosynthesis > aspartate family > aspartate-derived amino acids
Asparagus officinalis, MapMan bin assignment (PLAZA 5.0)

Identifier: 4.1.2.2
Parent bin: Amino acid metabolism > biosynthesis > aspartate family
Child terms with annotated genes: Amino acid metabolism > biosynthesis > aspartate family > aspartate-derived amino acids > aspartate kinase (2); Amino acid metabolism > biosynthesis > aspartate family > aspartate-derived amino acids > aspartate-semialdehyde dehydrogenase (1); Amino acid metabolism > biosynthesis > aspartate family > aspartate-derived amino acids > lysine (7); Amino acid metabolism > biosynthesis > aspartate family > aspartate-derived amino acids > bifunctional homoserine dehydrogenase and aspartate kinase (2); Amino acid metabolism > biosynthesis > aspartate family > aspartate-derived amino acids > homoserine kinase (1); Amino acid metabolism > biosynthesis > aspartate family > aspartate-derived amino acids > methionine (21); Amino acid metabolism > biosynthesis > aspartate family > aspartate-derived amino acids > threonine (2); Amino acid metabolism > biosynthesis > aspartate family > aspartate-derived amino acids > isoleucine (13)

Amino acid metabolism > biosynthesis > aspartate family > aspartate-derived amino acids > aspartate kinase (2):
evm.TU.AsparagusV1_10.435.V1.1, evm.TU.AsparagusV1_09.1489.V1.1

Amino acid metabolism > biosynthesis > aspartate family > aspartate-derived amino acids > aspartate-semialdehyde dehydrogenase (1):
- evm.TU.AsparagusV1_07.2986.V1.1

Amino acid metabolism > biosynthesis > aspartate family > aspartate-derived amino acids > lysine (7):
- evm.TU.AsparagusV1_02.2223.V1.1
- evm.TU.AsparagusV1_03.1586.V1.1
- evm.TU.AsparagusV1_04.2689.V1.1
- evm.TU.AsparagusV1_04.813.V1.1
- evm.TU.AsparagusV1_08.1118.V1.1
- evm.TU.AsparagusV1_08.3491.V1.1
- evm.TU.AsparagusV1_10.596.V1.1

Amino acid metabolism > biosynthesis > aspartate family > aspartate-derived amino acids > bifunctional homoserine dehydrogenase and aspartate kinase (2):
evm.TU.AsparagusV1_01.3502.V1.1, evm.TU.AsparagusV1_05.1149.V1.1

Amino acid metabolism > biosynthesis > aspartate family > aspartate-derived amino acids > homoserine kinase (1):
- evm.TU.AsparagusV1_01.1028.V1.1

Amino acid metabolism > biosynthesis > aspartate family > aspartate-derived amino acids > methionine (21):
evm.TU.AsparagusV1_03.1550.V1.1, evm.TU.AsparagusV1_09.865.V1.1, evm.TU.AsparagusV1_08.2236.V1.1, evm.TU.AsparagusV1_07.3549.V1.1, evm.TU.AsparagusV1_05.1688.V1.1, evm.TU.AsparagusV1_03.467.V1.1, evm.TU.AsparagusV1_02.460.V1.1, evm.TU.AsparagusV1_09.268.V1.1, evm.TU.AsparagusV1_09.1341.V1.1, evm.TU.AsparagusV1_08.141.V1.1, evm.TU.AsparagusV1_04.2809.V1.1, evm.TU.AsparagusV1_07.3340.V1.1, evm.TU.AsparagusV1_08.1924.V1.1, evm.TU.AsparagusV1_04.2692.V1.1, evm.TU.AsparagusV1_09.1357.V1.1, evm.TU.AsparagusV1_02.1330.V1.1, evm.TU.AsparagusV1_05.3212.V1.1, evm.TU.AsparagusV1_03.2917.V1.1, evm.TU.AsparagusV1_03.1752.V1.1, evm.TU.AsparagusV1_03.526.V1.1, evm.TU.AsparagusV1_04.2587.V1.1

Amino acid metabolism > biosynthesis > aspartate family > aspartate-derived amino acids > threonine (2):
- evm.TU.AsparagusV1_01.3202.V1.1
- evm.TU.AsparagusV1_02.1180.V1.1

Amino acid metabolism > biosynthesis > aspartate family > aspartate-derived amino acids > isoleucine (13):
evm.TU.AsparagusV1_08.2568.V1.1, evm.TU.AsparagusV1_06.1269.V1.1, evm.TU.AsparagusV1_08.2.V1.1, evm.TU.AsparagusV1_03.2408.V1.1, evm.TU.AsparagusV1_06.174.V1.1, evm.TU.AsparagusV1_07.2110.V1.1, evm.TU.AsparagusV1_02.1172.V1.1, evm.TU.AsparagusV1_08.1819.V1.1, evm.TU.AsparagusV1_09.518.V1.1, evm.TU.AsparagusV1_05.2763.V1.1, evm.TU.AsparagusV1_05.1868.V1.1, evm.TU.AsparagusV1_08.1867.V1.1, evm.TU.AsparagusV1_04.2239.V1.1
